# Chromatin organisation > DNA methylation > RNA-directed DNA methylation (RdDM) pathway > downstream SUVH-DNAJ methylation reader complex > methylated DNA binding component SUVH1/3

Organism: Secale cereale
Source: MapMan bin assignment (PLAZA 5.0)

Genes assigned to this bin (8):
- GWHGASIY004013
- GWHGASIY004577
- GWHGASIY016328
- GWHGASIY016864
- GWHGASIY016866
- GWHGASIY025419
- GWHGASIY037811
- GWHGASIY042656

Identifier: 12.5.1.16.1
Parent bin: Chromatin organisation > DNA methylation > RNA-directed DNA methylation (RdDM) pathway > downstream SUVH-DNAJ methylation reader complex
